UMP biosynthesis via salvage pathway in Ferrimonas marina

Class: Pyrimidine metabolism. Proteins placed by automatic annotation (unreviewed entries).

Sub-pathway: UMP from uridine
Step 1 of 1: uridine/cytidine kinase (EC 2.7.1.48). Genes: udk (SAMN02745129_1068, A0A1M5NIM6)
  cytidine + ATP = CMP + ADP + H(+) [RHEA:24674]
  uridine + ATP = UMP + ADP + H(+) [RHEA:16825]

Sub-pathway: uracil from uridine (phosphorylase route)
Step 1 of 1: uridine phosphorylase (EC 2.4.2.3); pyrimidine-nucleoside phosphorylase (EC 2.4.2.2). Genes: SAMN02745129_0424 (A0A1M5ZLL4)
  uridine + phosphate = alpha-D-ribose 1-phosphate + uracil [RHEA:24388]

Sub-pathway: UMP from uracil
Step 1 of 1: uracil phosphoribosyltransferase (EC 2.4.2.9). Genes: upp (SAMN02745129_1620, A0A1M5RHP9)
  UMP + diphosphate = 5-phospho-alpha-D-ribose 1-diphosphate + uracil [RHEA:13017]
